One subsystem of Gut microbiome atlas model msp_0945, a genome-scale metabolic model of unclassified Coprococcus (metagenomic species pangenome msp_0945): 15 reactions.
The model file names no subsystems; reactions are grouped by the subsystem or pathway that their identifiers have in BiGG, VMH, KEGG or MetaCyc, so a group may be only a fragment of its pathway.

1. (R)-Mevalonate:NAD+ oxidoreductase (CoA-acetylating), EC 1.1.1.88
   2 NAD + CoA + Mevalonic acid ⇌ 2 NADH + 2 H+ + HMG-CoA  (cytosol)

2. ATP:(R)-mevalonate 5-phosphotransferase, EC 2.7.1.36
   ATP + Mevalonic acid → ADP + 5-phosphomevalonate  (cytosol)

3. ATP:(R)-5-phosphomevalonate phosphotransferase, EC 2.7.4.2
   ATP + 5-phosphomevalonate ⇌ ADP + 5-diphosphomevalonate  (cytosol)

4. ATP:(R)-5-diphosphomevalonate carboxy-lyase (dehydrating), EC 4.1.1.33
   ATP + 5-diphosphomevalonate → ADP + Phosphate + CO2 + Isopentenyldiphosphate  (cytosol)

5. Isopentenyl-diphosphate delta3-delta2-isomerase, EC 5.3.3.2
   Isopentenyldiphosphate ⇌ DMAPP  (cytosol)

6. Dimethylallyl-diphosphate:isopentenyl-diphosphate, EC 2.5.1.1, 2.5.1.10, 2.5.1.29
   Isopentenyldiphosphate + DMAPP → PPi + Geranyldiphosphate  (cytosol)

7. Geranyl-diphosphate:isopentenyl-diphosphate geranyltrans-transferase, EC 2.5.1.1, 2.5.1.10, 2.5.1.29
   Isopentenyldiphosphate + Geranyldiphosphate → PPi + Farnesyldiphosphate  (cytosol)

8. trans,trans-Farnesyl-diphosphate:isopentenyl-diphosphate, EC 2.5.1.29
   Isopentenyldiphosphate + Farnesyldiphosphate → PPi + Geranylgeranyl diphosphate  (cytosol)

9. decaprenyl synthase, EC 2.5.1.91
   7 Isopentenyldiphosphate + Farnesyldiphosphate → 7 PPi + all trans Decaprenyl diphosphate  (cytosol)

10. di-trans,poly-cis-Decaprenyl-diphosphate:isopentenyl-diphosphate, EC 2.5.1.31
   7 Isopentenyldiphosphate + trans,trans,cis-Geranylgeranyl diphosphate → 7 PPi + Bactoprenyl diphosphate  (cytosol)

11. CTP: 2-C-Methyl-D-erythritol 4-phosphate cytidylyltransferase, EC 2.7.7.60
   CTP + 2-C-methyl-D-erythritol4-phosphate ⇌ PPi + 4--cytidine5-diphospho-2-C-methyl-D-erythritol  (cytosol)

12. ATP: 4-(Cytidine 5'-diphospho)-2-C-methyl-D-erythritol, EC 2.7.1.148
   ATP + 4--cytidine5-diphospho-2-C-methyl-D-erythritol ⇌ ADP + 2-phospho-4--cytidine5-diphospho-2-C-methyl-D-erythritol  (cytosol)

13. 1-Deoxy-D-xylulose-5-phosphate isomeroreductase, EC 1.1.1.267
   NADP + 2-C-methyl-D-erythritol4-phosphate ⇌ NADPH + H+ + 1-deoxy-D-xylulose5-phosphate  (cytosol)

14. isopentenyl-diphosphate:NAD(P)+ oxidoreductase, EC 1.17.1.2
   NADPH + H+ + 1-Hydroxy-2-methyl-2-butenyl 4-diphosphate → H2O + NADP + Isopentenyldiphosphate  (cytosol)

15. 1-hydroxy-2-methyl-2-(E)-butenyl 4-diphosphate reductase (dmpp), EC 1.17.1.2
   NADH + H+ + 1-Hydroxy-2-methyl-2-butenyl 4-diphosphate → H2O + NAD + DMAPP  (cytosol)

Subsystem: Terpenoid backbone biosynthesis